# Vancomycin resistance - Lactobacillus gasseri ATCC 33323
KEGG pathway lga01502
Organism: Lactobacillus gasseri ATCC 33323 (Prokaryotes > Bacteria > Bacilli > Lactobacillus)
Projected from a reference pathway through KEGG orthologs, so not all of it need apply to this organism.
Class: Human Diseases > Drug resistance: antimicrobial

## Genes
- LGAS_0107: D-alanine--D-alanine ligase [K01921; EC 6.3.2.4]
- LGAS_0267: Alanine racemase [K01775; EC 5.1.1.1]
- LGAS_0264: UDP-N-acetylmuramoyl-tripeptide--D-alanyl-D-alanine ligase [K01929; EC 6.3.2.10]
- LGAS_1206: Phospho-N-acetylmuramoyl-pentapeptide-transferase [K01000; EC 2.7.8.13]
- LGAS_1204: UDP-N-acetylglucosamine--N-acetylmuramyl-(pentapeptide) pyrophosphoryl-undecaprenol N-acetylglucosamine transferase [K02563; EC 2.4.1.227]
